MapMan bin: Protein biosynthesis > ribosome biogenesis > small ribosomal subunit (SSU) > SSU processome > pre-40S ribosomal subunit nuclear assembly > assembly factor (UTP11)
Species: Oryza sativa Japonica Group
Database: MapMan bin assignment (MapMan store resource 541)
Identifier: 17.1.3.2.1.12
Parent bin: Protein biosynthesis > ribosome biogenesis > small ribosomal subunit (SSU) > SSU processome > pre-40S ribosomal subunit nuclear assembly

Genes assigned to this bin (1):
- LOC4327566 (probable U3 small nucleolar RNA-associated protein 11)
